N-acetylmuramate degradation in Zobellella taiwanensis

Class: Amino-sugar metabolism. Proteins placed by automatic annotation (unreviewed entries).

Member: N-acetylmuramic acid 6-phosphate etherase (EC 4.2.1.126). Genes: murQ (C7I36_08600, A0A2P7QXM7)
  N-acetyl-D-muramate 6-phosphate + H2O = N-acetyl-D-glucosamine 6-phosphate + (R)-lactate [RHEA:26410]
